A KEGG organism pathway
Organism: Sphingobium phenoxybenzoativorans (Prokaryotes > Bacteria > Alphaproteobacteria > Sphingobium)
Projected from a reference pathway through KEGG orthologs, so not all of it need apply to this organism.

Reaction sequence 1:
(1) Nitrate <=> Nitrite. Nitrite + Acceptor + H2O <=> Nitrate + Reduced acceptor (R00798, EC 1.7.99.-). Catalysed by assimilatory nitrate reductase catalytic subunit: KFK14_09625, KFK14_10410, KFK14_23805.
(2) Nitrite => Ammonia. Ammonia + 3 NAD+ + 2 H2O <=> Nitrite + 3 NADH + 3 H+ (R00787, EC 1.7.1.4). Catalysed by nitrite reductase [NAD(P)H] small subunit: nirD (KFK14_09630), nirD (KFK14_10405); nitrite reductase [NAD(P)H] large subunit: nirB (KFK14_10400). Alternatively: Ammonia + 3 NADP+ + 2 H2O <=> Nitrite + 3 NADPH + 3 H+ (R00789, EC 1.7.1.4). Catalysed by nitrite reductase [NAD(P)H] small subunit: nirD; nitrite reductase [NAD(P)H] large subunit: nirB.

Further reactions:
Ammonia => L-Glutamine. ATP + L-Glutamate + Ammonia <=> ADP + Orthophosphate + L-Glutamine (R00253, EC 6.3.1.2). Catalysed by glutamine synthetase: glnA (KFK14_18145).
L-Glutamate <=> Ammonia. L-Glutamate + NAD+ + H2O <=> 2-Oxoglutarate + Ammonia + NADH + H+ (R00243, EC 1.4.1.2). Catalysed by glutamate dehydrogenase: KFK14_00535.
L-Glutamate <=> Ammonia. L-Glutamate + NADP+ + H2O <=> 2-Oxoglutarate + Ammonia + NADPH + H+ (R00248, EC 1.4.1.13). Catalysed by glutamate synthase (NADPH) large chain: gltB (KFK14_18930); glutamate synthase (NADPH) small chain: KFK14_18935.
L-Glutamine => L-Glutamate. 2 L-Glutamate + NADP+ <=> L-Glutamine + 2-Oxoglutarate + NADPH + H+ (R00114, EC 1.4.1.13). Catalysed by glutamate synthase (NADPH) large chain: gltB; glutamate synthase (NADPH) small chain: KFK14_18935.
CO2 => HCO3-. HCO3- + H+ <=> CO2 + H2O (R10092, EC 4.2.1.1). Catalysed by carbonic anhydrase: KFK14_12035, KFK14_12180.
2-Nitropropane => Nitrite. Ethylnitronate + Oxygen + Reduced FMN <=> Acetaldehyde + Nitrite + FMN + H2O (R00025, EC 1.13.12.16). Catalysed by nitronate monooxygenase: KFK14_08500, KFK14_23550.

Other genes on the map:
KFK14_09650: NarK/NasA family nitrate transporter [K02575]
KFK14_10390: NarK/NasA family nitrate transporter [K02575]

Compounds on the reference map, across all species:
Oxygen; CO2; Ammonia; L-Glutamate; Formate; L-Glutamine; Nitrite; Carbamoyl phosphate; Hydroxylamine; Nitrate; HCO3-; Formamide; Nitric oxide; Nitrogen; Nitrile; Nitrous oxide; Cyanate; Carbamate; Hydrazine; Nitroalkane

This pathway is Nitrogen metabolism - Sphingobium phenoxybenzoativorans.
KEGG pathway spph00910
Class: Metabolism > Energy metabolism

The biological process of the nitrogen cycle is a complex interplay among different microorganisms catalyzing different reactions, where nitrogen is found in various oxidation states ranging from +5 in nitrate to -3 in ammonia. The core nitrogen cycle involves four reduction pathways and two oxidation pathways. Nitrogen fixation is the process of reducing atmospheric molecular nitrogen to ammonia, a biologically useful reduced form incorporated into amino acids and other vital compounds. The ability of fixing atmospheric nitrogen by the nitrogenase enzyme complex is present in restricted prokaryotes (diazotrophs). The other reduction pathways are assimilatory nitrate reduction and dissimilatory nitrate reduction both for conversion to ammonia, and denitrification. Denitrification is a respiration in which nitrate or nitrite is reduced as a terminal electron acceptor under low oxygen or anoxic conditions, producing gaseous nitrogen compounds (N2, NO and N2O) to the atmosphere. The two oxidation pathways are nitrification and anaerobic ammonium oxidation (anammox). Nitrification is the oxidation of ammonia (NH3) with oxygen into nitrite followed by the oxidation of nitrite into nitrate. The first step is performed by ammonia-oxidizing microorganisms (e.g., Nitrosomonas and Nitrosococcus) and the second step by nitrite-oxidizing microorganisms (e.g., Nitrobacter). Anammox is a biochemical process of oxidizing ammonium (NH4+) into dinitrogen gas (N2) using nitrite as an electron acceptor. It occurs in the anammoxosome, a membrane bound compartment inside the cytoplasm, of anammox bacteria (e.g., Planctomycetes).

Modules complete in this genome:
Assimilatory nitrate reduction, nitrate => ammonia (M00531)

Related pathways:
Arginine biosynthesis; Alanine, aspartate and glutamate metabolism; Cyanoamino acid metabolism; Glyoxylate and dicarboxylate metabolism; Methane metabolism; Other carbon fixation pathways
